S-adenosylmethioninamine biosynthesis in Chlorocebus sabaeus

Class: Amine and polyamine biosynthesis. Proteins placed by automatic annotation (unreviewed entries).

Sub-pathway: S-adenosylmethioninamine from S-adenosyl-L-methionine
Step 1 of 1: adenosylmethionine decarboxylase (EC 4.1.1.50). Genes: ENSCSAG00000015538.1 (A0A0D9RSN5)
  S-adenosyl-L-methionine + H(+) = S-adenosyl 3-(methylsulfanyl)propylamine + CO2 [RHEA:15981]
